Organism: Oceaniradius stylonematis. Proteins placed by automatic annotation (unreviewed entries).

Sub-pathway: 7,8-dihydroneopterin triphosphate from GTP
Step 1 of 1: GTP cyclohydrolase I (EC 3.5.4.16). Genes: folE (DEM25_001920, A0A3A8ACS0)
  GTP + H2O = 7,8-dihydroneopterin 3'-triphosphate + formate + H(+) [RHEA:17473]

Pathway: 7,8-dihydroneopterin triphosphate biosynthesis (cofactor biosynthesis) in Oceaniradius stylonematis.
